L-rhamnose degradation in Rahnella sikkimica

Class: Carbohydrate degradation. Proteins placed by automatic annotation (unreviewed entries).

Sub-pathway: glycerone phosphate from L-rhamnose
Step 1 of 3: L-rhamnose isomerase (EC 5.3.1.14). Genes: rhaA (BV494_13985, A0A2L1USQ1)
  L-rhamnopyranose = L-rhamnulose [RHEA:23160]
Step 2 of 3: rhamnulokinase (EC 2.7.1.5). Genes: rhaB (BV494_13980, A0A2L1USR4)
  L-rhamnulose + ATP = L-rhamnulose 1-phosphate + ADP + H(+) [RHEA:20117]
Step 3 of 3: rhamnulose-1-phosphate aldolase (EC 4.1.2.19). Genes: rhaD (BV494_13990, A0A2L1USP4)
  L-rhamnulose 1-phosphate = (S)-lactaldehyde + dihydroxyacetone phosphate [RHEA:19689]
